A KEGG organism pathway
Organism: Proteiniphilum saccharofermentans (Prokaryotes > Bacteria > Bacteroidota > Proteiniphilum)
Derived from the reference map by orthology, which does not show that the pathway is active here.

[Reaction sequence 1]
1) Acetyl-CoA <=> Acetyl phosphate. Acetyl-CoA + Orthophosphate <=> CoA + Acetyl phosphate (R00230, EC 2.3.1.8). Catalysed by phosphate acetyltransferase: pta (PSM36_2748).
2) Acetyl phosphate <=> Acetate. ATP + Acetate <=> ADP + Acetyl phosphate (R00315, EC 2.7.2.1). Catalysed by acetate kinase: ackA (PSM36_2750).

[Reaction sequence 2 (genes listed for only part of it)]
1) Acetyl-CoA => Pyruvate. 2 Reduced ferredoxin + Acetyl-CoA + CO2 + 2 H+ <=> 2 Oxidized ferredoxin + Pyruvate + CoA (R01196, EC 1.2.7.1, 1.2.7.11). Catalysed by 2-oxoglutarate/2-oxoacid ferredoxin oxidoreductase subunit alpha: vorB (PSM36_0712), korA (PSM36_2330); 2-oxoglutarate/2-oxoacid ferredoxin oxidoreductase subunit beta: vorA (PSM36_0714), korB (PSM36_2331); pyruvate-ferredoxin/flavodoxin oxidoreductase: nifJ (PSM36_0571). Alternatively: Pyruvate + CoA + Oxidized flavodoxin <=> Acetyl-CoA + CO2 + Reduced flavodoxin (R10866, EC 1.2.8.1). Catalysed by pyruvate-ferredoxin/flavodoxin oxidoreductase: nifJ.
2) Pyruvate => Phosphoenolpyruvate. ATP + Pyruvate + Orthophosphate <=> AMP + Phosphoenolpyruvate + Diphosphate (R00206, EC 2.7.9.1). Catalysed by pyruvate, orthophosphate dikinase: ppdK (PSM36_0439).
3) Phosphoenolpyruvate => Oxaloacetate. Reaction R00345. No gene is listed for this step.
Alternative to steps 2-3: Pyruvate => Oxaloacetate. ATP + Pyruvate + HCO3- <=> ADP + Orthophosphate + Oxaloacetate (R00344, EC 6.4.1.1). Catalysed by pyruvate carboxylase subunit B: PSM36_0958, PSM36_1434.
4) Oxaloacetate => (S)-Malate. (S)-Malate + NAD+ <=> Oxaloacetate + NADH + H+ (R00342, EC 1.1.1.37). Catalysed by malate dehydrogenase: mdh (PSM36_2514).
5) (S)-Malate <=> Fumarate. (S)-Malate <=> Fumarate + H2O (R01082, EC 4.2.1.2). Catalysed by fumarate hydratase, class I: fumA (PSM36_3171); fumarate hydratase, class II: fumC (PSM36_3172).
6) Fumarate <=> Succinate. Quinone + Succinate <=> Hydroquinone + Fumarate (R02164, EC 1.3.5.1). Catalysed by succinate dehydrogenase flavoprotein subunit: sdhA (PSM36_3247); succinate dehydrogenase iron-sulfur subunit: PSM36_3248; succinate dehydrogenase cytochrome b subunit: PSM36_3246.
7) Succinate => Succinyl-CoA. ATP + Succinate + CoA <=> ADP + Orthophosphate + Succinyl-CoA (R00405, EC 6.2.1.5). Catalysed by succinyl-CoA synthetase alpha subunit: sucD (PSM36_0686); succinyl-CoA synthetase beta subunit: sucC (PSM36_0687).
8) Succinyl-CoA => 2-Oxoglutarate. 2 Reduced ferredoxin + Succinyl-CoA + CO2 + 2 H+ <=> 2 Oxidized ferredoxin + 2-Oxoglutarate + CoA (R01197, EC 1.2.7.11, 1.2.7.3). Catalysed by 2-oxoglutarate/2-oxoacid ferredoxin oxidoreductase subunit alpha: vorB, korA; 2-oxoglutarate/2-oxoacid ferredoxin oxidoreductase subunit beta: vorA, korB; 2-oxoglutarate ferredoxin oxidoreductase subunit delta: PSM36_0711; 2-oxoglutarate ferredoxin oxidoreductase subunit gamma: PSM36_0715.
9) 2-Oxoglutarate => Isocitrate. Isocitrate + NADP+ <=> 2-Oxoglutarate + CO2 + NADPH + H+ (R00267, EC 1.1.1.42). Catalysed by isocitrate dehydrogenase: icd (PSM36_0888), PSM36_0890.
10) Isocitrate => cis-Aconitate. Isocitrate <=> cis-Aconitate + H2O (R01900, EC 4.2.1.3). Catalysed by aconitate hydratase: PSM36_0887, acn (PSM36_2434).
11) cis-Aconitate => Citrate. Citrate <=> cis-Aconitate + H2O (R01325, EC 4.2.1.3). Catalysed by aconitate hydratase: PSM36_0887, acn.
12) Citrate => (3S)-Citryl-CoA. Reaction R01322. No gene is listed for this step.
13) (3S)-Citryl-CoA => Oxaloacetate + Acetyl-CoA. Reaction R00354. No gene is listed for this step.

[Further reactions]
Acetyl-CoA => Malonyl-CoA. ATP + Acetyl-CoA + HCO3- <=> ADP + Orthophosphate + Malonyl-CoA (R00742, EC 6.4.1.2). Catalysed by acetyl-CoA carboxylase, biotin carboxylase subunit: PSM36_1820.
(S)-Methylmalonyl-CoA => (R)-Methylmalonyl-CoA. (R)-Methylmalonyl-CoA <=> (S)-Methylmalonyl-CoA (R02765, EC 5.1.99.1). Catalysed by methylmalonyl-CoA/ethylmalonyl-CoA epimerase: PSM36_2140.
(R)-Methylmalonyl-CoA <=> Succinyl-CoA (R00833, EC 5.4.99.2). Catalysed by methylmalonyl-CoA mutase: PSM36_1308, mutB (PSM36_1310).
Formate + Tetrahydrofolate => 10-Formyltetrahydrofolate. Tetrahydrofolate + Formate + ATP <=> ADP + Orthophosphate + 10-Formyltetrahydrofolate (R00943, EC 6.3.4.3). Catalysed by formate--tetrahydrofolate ligase: fhs (PSM36_1283).
10-Formyltetrahydrofolate => 5,10-Methenyltetrahydrofolate. 5,10-Methenyltetrahydrofolate + H2O <=> 10-Formyltetrahydrofolate + H+ (R01655, EC 3.5.4.9). Catalysed by methylenetetrahydrofolate dehydrogenase (NADP+) / methenyltetrahydrofolate cyclohydrolase: folD (PSM36_1021); methenyltetrahydrofolate cyclohydrolase: PSM36_1612.
5,10-Methenyltetrahydrofolate => 5,10-Methylenetetrahydrofolate. 5,10-Methylenetetrahydrofolate + NADP+ <=> 5,10-Methenyltetrahydrofolate + NADPH (R01220, EC 1.5.1.5). Catalysed by methylenetetrahydrofolate dehydrogenase (NADP+) / methenyltetrahydrofolate cyclohydrolase: folD.
5,10-Methylenetetrahydrofolate => 5-Methyltetrahydrofolate. 5-Methyltetrahydrofolate + NAD+ <=> 5,10-Methylenetetrahydrofolate + NADH + H+ (R07168, EC 1.5.1.54). Catalysed by methylenetetrahydrofolate reductase (NADH): PSM36_0706.
Acetate => Acetyl-CoA. ATP + Acetate + CoA <=> AMP + Diphosphate + Acetyl-CoA (R00235, EC 6.2.1.1). Catalysed by acetyl-CoA synthetase: PSM36_1318, acsA (PSM36_3108).

This pathway is Carbon fixation pathways in prokaryotes - Proteiniphilum saccharofermentans.
KEGG pathway psac00720
Class: Metabolism > Energy metabolism

[Modules complete in this genome]
Phosphate acetyltransferase-acetate kinase pathway, acetyl-CoA => acetate (M00579)
